LPS core biosynthesis in Roseicitreum antarcticum

Class: Bacterial outer membrane biogenesis. Proteins placed by automatic annotation (unreviewed entries).

Member: lipid IVA 3-deoxy-D-manno-octulosonic acid transferase (EC 2.4.99.12). Genes: SAMN04488238_103137 (A0A1H2VQU8), SAMN04488238_104109 (A0A1H2X942)
  lipid IVA (E. coli) + CMP-3-deoxy-beta-D-manno-octulosonate = alpha-Kdo-(2->6)-lipid IVA (E. coli) + CMP + H(+) [RHEA:28066]
